Methane metabolism - Vibrio scophthalmi
KEGG pathway vsc00680
Organism: Vibrio scophthalmi (Prokaryotes > Bacteria > other Gammaproteobacteria > Vibrio)
Genes are placed on KEGG's reference pathway by orthology. The organism may not use every step.
Class: Metabolism > Energy metabolism

Methane is metabolized principally by methanotrophs and methanogens in the global carbon cycle. Methanotrophs consume methane as the only source of carbon, while methanogens produce methane as a metabolic byproduct. Methylotrophs, which are microorganisms that can obtain energy for growth by oxidizing one-carbon compounds, such as methanol and methane, are situated between methanotrophs and methanogens. Methanogens can obtain energy for growth by converting a limited number of substrates to methane under anaerobic conditions. Three types of methanogenic pathways are known: CO2 to methane, methanol to methane, and acetate to methane. Methanogens use 2-mercaptoethanesulfonate (CoM; coenzyme M) as the terminal methyl carrier in methanogenesis and have four enzymes for CoM biosynthesis. Coenzyme B-Coenzyme M heterodisulfide reductase (Hdr), requiring for the final reaction steps of methanogenic pathway, is divided into two types: cytoplasmic HdrABC in most methanogens and membrane-bound HdrED in Methanosarcina species. In methanotrophs and methyltrophs methane is oxidized to form formaldehyde, which is at the diverging point for further oxidation to CO2 for energy source and assimilation for biosynthesis. There are three pathways that convert formaldehyde to C2 or C3 compounds: serine pathway, ribulose monophosphate pathway, and xylulose monophosphate pathway. The first two pathways are found in prokaryotes and the third is found in yeast. As a special case of methylotrophs, various amines can be used as carbon sources in trimethylamine metabolism.

## Serine biosynthesis, glycerate-3P => serine (module M00020, complete in this genome)
1) 3-Phospho-D-glycerate => 3-Phosphonooxypyruvate. 3-Phospho-D-glycerate + NAD+ <=> 3-Phosphonooxypyruvate + NADH + H+ (R01513, EC 1.1.1.95). Catalysed by D-3-phosphoglycerate dehydrogenase / 2-oxoglutarate reductase: serA (VSVS12_02668).
2) 3-Phosphonooxypyruvate => O-Phospho-L-serine. O-Phospho-L-serine + 2-Oxoglutarate <=> 3-Phosphonooxypyruvate + L-Glutamate (R04173, EC 2.6.1.52). Catalysed by phosphoserine aminotransferase: serC (VSVS12_01539).
3) O-Phospho-L-serine => L-Serine. O-Phospho-L-serine + H2O <=> L-Serine + Orthophosphate (R00582, EC 3.1.3.3). Catalysed by phosphoserine phosphatase: serB (VSVS12_02529).

## Formaldehyde assimilation, serine pathway (module M00346, partly present)
1) Glycine => L-Serine. 5,10-Methylenetetrahydrofolate + Glycine + H2O <=> Tetrahydrofolate + L-Serine (R00945, EC 2.1.2.1). Catalysed by glycine hydroxymethyltransferase: glyA (VSVS12_00907).
2) L-Serine => Hydroxypyruvate. L-Serine + Glyoxylate <=> Hydroxypyruvate + Glycine (R00588, EC 2.6.1.45). Catalysed by alanine-glyoxylate transaminase / serine-glyoxylate transaminase / serine-pyruvate transaminase: agxT (VSVS12_00580).
3) Hydroxypyruvate => D-Glycerate. D-Glycerate + NAD+ <=> Hydroxypyruvate + NADH + H+ (R01388, EC 1.1.1.29). Catalysed by glycerate dehydrogenase: hprA (VSVS12_00653).
4) D-Glycerate => 2-Phospho-D-glycerate. Reaction R08572. No gene is listed for this step.
5) 2-Phospho-D-glycerate <=> Phosphoenolpyruvate. 2-Phospho-D-glycerate <=> Phosphoenolpyruvate + H2O (R00658, EC 4.2.1.11). Catalysed by enolase 1/2/3: VSVS12_02639.
6) Phosphoenolpyruvate => Oxaloacetate. Orthophosphate + Oxaloacetate <=> H2O + Phosphoenolpyruvate + CO2 (R00345, EC 4.1.1.31). Catalysed by phosphoenolpyruvate carboxylase: VSVS12_00424.
7) Oxaloacetate => (S)-Malate. (S)-Malate + NAD+ <=> Oxaloacetate + NADH + H+ (R00342, EC 1.1.1.37). Catalysed by malate dehydrogenase: VSVS12_00630.
8) (S)-Malate => L-Malyl-CoA. Reaction R01256. No gene is listed for this step.
9) L-Malyl-CoA => Glyoxylate. Reaction R00473. No gene is listed for this step.
10) Glyoxylate => Glycine. Reaction R00588 (agxT), as in step 2 of module M00346.

## Formaldehyde assimilation, xylulose monophosphate pathway (module M00344, partly present)
1) Formaldehyde => Glycerone. Reaction R01440. No gene is listed for this step.
2) Glycerone => Glycerone phosphate. Reaction R01011. No gene is listed for this step.
3) Glycerone phosphate <=> D-Fructose 1,6-bisphosphate. D-Fructose 1,6-bisphosphate <=> Glycerone phosphate + D-Glyceraldehyde 3-phosphate (R01068, EC 4.1.2.13). Catalysed by fructose-bisphosphate aldolase, class II: fbaA (VSVS12_02840).
4) D-Fructose 1,6-bisphosphate => D-Fructose 6-phosphate. D-Fructose 1,6-bisphosphate + H2O <=> D-Fructose 6-phosphate + Orthophosphate (R00762, EC 3.1.3.11). Catalysed by fructose-1,6-bisphosphatase II: glpX (VSVS12_00364); fructose-1,6-bisphosphatase I: VSVS12_02862.

## Further reactions
- Acetate <=> Acetyl phosphate. ATP + Acetate <=> ADP + Acetyl phosphate (R00315, EC 2.7.2.1). Catalysed by acetate kinase: ackA (VSVS12_01335), VSVS12_03973.
- Acetyl phosphate <=> Acetyl-CoA. Acetyl-CoA + Orthophosphate <=> CoA + Acetyl phosphate (R00230, EC 2.3.1.8). Catalysed by phosphate acetyltransferase: VSVS12_01334.
- Acetate <=> Acetyl-CoA. ATP + Acetate + CoA <=> AMP + Diphosphate + Acetyl-CoA (R00235, EC 6.2.1.1). Catalysed by acetyl-CoA synthetase: acsS (VSVS12_02978).
- (2R)-3-Sulfolactate => 3-Sulfopyruvate. (2R)-3-Sulfolactate + NAD+ <=> 3-Sulfopyruvate + NADH + H+ (R07136, EC 1.1.1.37). Catalysed by malate dehydrogenase: VSVS12_00630.
- D-Fructose 6-phosphate => D-Fructose 1,6-bisphosphate. ATP + D-Fructose 6-phosphate <=> ADP + D-Fructose 1,6-bisphosphate (R00756, EC 2.7.1.11). Catalysed by 6-phosphofructokinase 1: pfkA (VSVS12_02959).
- L-Serine => 5,10-Methylenetetrahydromethanopterin. L-Serine + 5,6,7,8-Tetrahydromethanopterin <=> 5,10-Methylenetetrahydromethanopterin + Glycine + H2O (R09099, EC 2.1.2.1). Catalysed by glycine hydroxymethyltransferase: glyA.
- 2-Phospho-D-glycerate <=> 3-Phospho-D-glycerate (R01518, EC 5.4.2.12). Catalysed by 2,3-bisphosphoglycerate-independent phosphoglycerate mutase: gpmI (VSVS12_02928).
- Formate => CO2. Formate + NAD+ <=> H+ + CO2 + NADH (R00519, EC 1.17.1.9). Catalysed by formate dehydrogenase major subunit: fdoG (VSVS12_01491), VSVS12_01706; formate dehydrogenase iron-sulfur subunit: VSVS12_01705; formate dehydrogenase subunit gamma: VSVS12_01704.
- S-(Hydroxymethyl)glutathione => S-Formylglutathione. S-(Hydroxymethyl)glutathione + NAD+ <=> S-Formylglutathione + NADH + H+ (R06983, EC 1.1.1.284). Catalysed by S-(hydroxymethyl)glutathione dehydrogenase / alcohol dehydrogenase: frmA (VSVS12_02828), VSVS12_04301.
- S-Formylglutathione => Formate. S-Formylglutathione + H2O <=> Formate + Glutathione (R00527, EC 3.1.2.12). Catalysed by S-formylglutathione hydrolase: frmB (VSVS12_04302).
- Trimethylamine N-oxide => Trimethylamine. Trimethylamine + 2 Ferricytochrome c + H2O <=> Trimethylamine N-oxide + 2 Ferrocytochrome c + 2 H+ (R02560, EC 1.7.2.3). Catalysed by trimethylamine-N-oxide reductase (cytochrome c): torA (VSVS12_02154).

## Other genes on the map
- VSVS12_02155: Cytochrome c-type protein NapC [K03532]
- VSVS12_02186: Chaperone protein TorD [K03533]

## Compounds on the reference map, across all species
CO2; Pyruvate; Acetyl-CoA; Acetate; Oxaloacetate; Glycine; Glyoxylate; Formate; L-Serine; Formaldehyde; Phosphoenolpyruvate; L-Tyrosine; D-Fructose 6-phosphate; Tetrahydrofolate; Glycerone phosphate; D-Glyceraldehyde 3-phosphate; Methanol; 5,10-Methylenetetrahydrofolate; (S)-Malate; Hydroxypyruvate; Glycerone; 3-Phospho-D-glycerate; D-Ribulose 5-phosphate; Methylamine; Acetyl phosphate; D-Xylulose 5-phosphate; CO; D-Glycerate; 2-Oxoadipate; D-Fructose 1,6-bisphosphate; Tyramine; Dimethylamine; Trimethylamine; Sulfoacetaldehyde; 2-Phospho-D-glycerate; Methanofuran; Coenzyme F420; Formylmethanofuran; O-Phospho-L-serine; S-Formylglutathione; N-Methyl-L-glutamate; Reduced coenzyme F420; Trimethylamine N-oxide; 5,6,7,8-Tetrahydromethanopterin; 5-Formyl-5,6,7,8-tetrahydromethanopterin; Methane; 3-Phosphonooxypyruvate; Coenzyme M; 2-(Methylthio)ethanesulfonate; 5,10-Methenyltetrahydromethanopterin; L-Malyl-CoA; 5,10-Methylenetetrahydromethanopterin; 5-Methyl-5,6,7,8-tetrahydromethanopterin; Coenzyme B; 5-Amino-6-(1-D-ribitylamino)uracil; Coenzyme M 7-mercaptoheptanoylthreonine-phosphate heterodisulfide; 3-Sulfopyruvate; D-arabino-Hex-3-ulose 6-phosphate; (2R)-O-Phospho-3-sulfolactate; (2R)-3-Sulfolactate; S-(Hydroxymethyl)glutathione; (R)-(Homo)2-citrate; 2-Oxopimelate; 2-Oxosuberate; 7-Oxoheptanoic acid; 7-Mercaptoheptanoic acid; 7-Mercaptoheptanoylthreonine; (-)-threo-Iso(homo)2-citrate; (R)-(Homo)3-citrate; (-)-threo-Iso(homo)3-citrate; 5-Methyl-H4SPT; Tetrahydrosarcinapterin; Coenzyme F420-3; Coenzyme F420-1; Coenzyme F420-0; 7,8-Didemethyl-8-hydroxy-5-deazariboflavin; (2S)-Lactyl-2-diphospho-5'-guanosine; (2S)-2-Phospholactate; cis-(Homo)2-aconitate; cis-(Homo)3-aconitate; gamma-Glutamyltyramine; (5-Formylfuran-3-yl)methyl phosphate; [5-(Aminomethyl)furan-3-yl]methyl phosphate; [5-(Aminomethyl)furan-3-yl]methyl diphosphate; (4-{4-[2-(gamma-L-Glutamylamino)ethyl]phenoxymethyl}furan-2-yl)methanamine; 5-Amino-5-(4-hydroxybenzyl)-6-(D-ribitylimino)-5,6-dihydrouracil; Dehydro coenzyme F420-0; Enolpyruvoyl-2-diphospho-5'-guanosine

## Modules complete in this genome
- Serine biosynthesis, glycerate-3P => serine (M00020)

## Related pathways
- Glycolysis / Gluconeogenesis; Pentose phosphate pathway; Glycine, serine and threonine metabolism; Lysine biosynthesis; Glyoxylate and dicarboxylate metabolism; Other carbon fixation pathways; Riboflavin metabolism; Folate biosynthesis; Nitrogen metabolism; Sulfur metabolism
